Organism: Phycicoccus duodecadis. Proteins placed by automatic annotation (unreviewed entries).

Sub-pathway: L-valine from pyruvate
Step 1 of 4: acetolactate synthase (EC 2.2.1.6). Genes: ATL31_0743 (A0A2N3YGH0), ATL31_0744 (A0A2N3YGJ7)
  2 pyruvate + H(+) = (2S)-2-acetolactate + CO2 [RHEA:25249]
Step 2 of 4: ketol-acid reductoisomerase (NADP(+)) (EC 1.1.1.86); ketol-acid reductoisomerase [NAD(P)(+)] (EC 1.1.1.383). Genes: ilvC (ATL31_0742, A0A2N3YGG6)
  (2R)-2,3-dihydroxy-3-methylbutanoate + NADP(+) = (2S)-2-acetolactate + NADPH + H(+) [RHEA:22068]
  (2R,3R)-2,3-dihydroxy-3-methylpentanoate + NADP(+) = (S)-2-ethyl-2-hydroxy-3-oxobutanoate + NADPH + H(+) [RHEA:13493]
Step 3 of 4: dihydroxy-acid dehydratase (EC 4.2.1.9). Genes: ilvD (ATL31_0749, A0A2N3YGG1)
  (2R)-2,3-dihydroxy-3-methylbutanoate = 3-methyl-2-oxobutanoate + H2O [RHEA:24809]
  (2R,3R)-2,3-dihydroxy-3-methylpentanoate = (S)-3-methyl-2-oxopentanoate + H2O [RHEA:27694]
Step 4 of 4: branched-chain-amino-acid transaminase (EC 2.6.1.42). Genes: ATL31_0745 (A0A2N3YGG9)
  L-leucine + 2-oxoglutarate = 4-methyl-2-oxopentanoate + L-glutamate [RHEA:18321]
  L-valine + 2-oxoglutarate = 3-methyl-2-oxobutanoate + L-glutamate [RHEA:24813]
  L-isoleucine + 2-oxoglutarate = (S)-3-methyl-2-oxopentanoate + L-glutamate [RHEA:24801]
Step 4 of 4: branched-chain-amino-acid transaminase (EC 2.6.1.42). Genes: ATL31_0738 (A0A2N3YGF1)
  L-isoleucine + 2-oxoglutarate = (S)-3-methyl-2-oxopentanoate + L-glutamate [RHEA:24801]
  L-leucine + 2-oxoglutarate = 4-methyl-2-oxopentanoate + L-glutamate [RHEA:18321]
  L-valine + 2-oxoglutarate = 3-methyl-2-oxobutanoate + L-glutamate [RHEA:24813]

Pathway: L-valine biosynthesis (amino-acid biosynthesis) in Phycicoccus duodecadis.
